Organism: Dimargaris cristalligena. Proteins placed by automatic annotation (unreviewed entries).

Sub-pathway: AMP from IMP
Step 1 of 2: adenylosuccinate synthase (EC 6.3.4.4). Genes: BJ085DRAFT_37038 (A0A4V1J4Z7)
  IMP + L-aspartate + GTP = N(6)-(1,2-dicarboxyethyl)-AMP + GDP + phosphate + 2 H(+) [RHEA:15753]
Step 2 of 2: adenylosuccinate lyase (EC 4.3.2.2). Genes: BJ085DRAFT_41615 (A0A4P9ZST4)
  N(6)-(1,2-dicarboxyethyl)-AMP = fumarate + AMP [RHEA:16853]
  (2S)-2-[5-amino-1-(5-phospho-beta-D-ribosyl)imidazole-4-carboxamido]succinate = 5-amino-1-(5-phospho-beta-D-ribosyl)imidazole-4-carboxamide + fumarate [RHEA:23920]

Pathway: AMP biosynthesis via de novo pathway (purine metabolism) in Dimargaris cristalligena.
